Arginine and proline metabolism in Sodalis glossinidius str. 'morsitans'
Subsystem of KBase model GCF_000010085.1, a genome-scale metabolic model of Sodalis glossinidius str. 'morsitans'. It holds 19 reactions and 15 genes.
The model file names no subsystems; reactions are grouped by the subsystem or pathway that their identifiers have in BiGG, VMH, KEGG or MetaCyc, so a group may be only a fragment of its pathway.

- Acetyl-CoA + Spermidine => CoA + H+ + N8-Acetylspermidine in the cytosol. Spermidine acetyltransferase (N8) (EC 2.3.1.57), encoded by SGP1_RS17425.
- FAD + L-Proline <=> FADH2 + 1-Pyrroline-5-carboxylate in the cytosol. Proline dehydrogenase (EC 1.5.99.8), encoded by SGP1_RS11100.
- NADP + L-Proline <=> NADPH + 2 H+ + 1-Pyrroline-5-carboxylate in the cytosol. L-Proline:NADP+ 5-oxidoreductase (EC 1.5.1.2), encoded by SGP1_RS18550.
- NAD + L-Proline <=> NADH + 2 H+ + 1-Pyrroline-5-carboxylate in the cytosol. L-Proline:NAD+ 5-oxidoreductase (EC 1.5.1.2), encoded by SGP1_RS18550.
- H2O + 4-Guanidinobutanamide => NH3 + 4-Guanidinobutanoate in the cytosol. 4-Guanidinobutanamide amidohydrolase (EC 3.5.1.4), encoded by SGP1_RS20430.
- L-Arginine + H+ => CO2 + Agmatine in the cytosol. L-arginine carboxy-lyase (agmatine-forming) (EC 4.1.1.19), encoded by SGP1_RS18455.
- H2O + Agmatine => Urea + Putrescine in the cytosol. Agmatine amidinohydrolase (EC 3.5.3.11), encoded by SGP1_RS18450.
- ATP + N-Acetyl-L-glutamate <=> ADP + n-acetylglutamyl-phosphate in the cytosol. ATP:N-acetyl-L-glutamate 5-phosphotransferase (EC 2.7.2.8), encoded by SGP1_RS19940.
- H2O + N-Acetylornithine <=> Acetate + Ornithine in the cytosol. N2-Acetyl-L-ornithine amidohydrolase (EC 3.5.1.14, 3.5.1.16), encoded by SGP1_RS19955.
- Ornithine + Carbamoylphosphate => Phosphate + H+ + Citrulline in the cytosol. Carbamoyl-phosphate:L-ornithine carbamoyltransferase (EC 2.1.3.3), encoded by SGP1_RS19470.
- FAD + trans-4-Hydroxy-L-proline <=> FADH2 + 3-Hydroxy-L-1-pyrroline-5-carboxylate in the cytosol. trans-4-Hydroxy-L-proline:(acceptor) oxidoreductase (EC 1.5.-.-), encoded by SGP1_RS11100.
- H2O + NADP + 4-Aminobutanal => NADPH + 2 H+ + GABA in the cytosol. 4-Aminobutyraldehyde:NAD+ oxidoreductase (EC 1.2.1.3), encoded by SGP1_RS01875.
- H2O + NAD + 4-Aminobutanal => NADH + 2 H+ + GABA in the cytosol. 4-aminobutanal:NAD+ 1-oxidoreductase (EC 1.2.1.-, 1.2.1.19, 1.2.1.3), encoded by SGP1_RS01875.
- H2O + 3 H+ + Allophanate => 2 CO2 + 2 NH3 in the cytosol. Urea-1-carboxylate amidohydrolase (EC 3.5.1.54), encoded by SGP1_RS24005 and SGP1_RS25535 and SGP1_RS24000.
- ATP + L-Glutamate <=> ADP + L-Glutamyl 5-phosphate in the cytosol. ATP:L-glutamate 5-phosphotransferase (EC 2.7.2.11), encoded by SGP1_RS05155.
- NADPH + H+ + L-Glutamyl 5-phosphate => NADP + Phosphate + L-Glutamate5-semialdehyde in the cytosol. L-glutamate-5-semialdehyde:NADP+ 5-oxidoreductase (phosphorylating) (EC 1.2.1.41), encoded by SGP1_RS05160.
- L-Glutamate5-semialdehyde => H2O + H+ + 1-Pyrroline-5-carboxylate in the cytosol. L-glutamate 5-semialdehyde dehydratase (spontaneous), no gene assigned.
- H2O + NAD + L-Glutamate5-semialdehyde => NADH + L-Glutamate + 2 H+ in the cytosol. L-Glutamate 5-semialdehyde:NAD+ oxidoreductase (EC 1.2.1.88, 1.5.1.12), encoded by SGP1_RS11100.
- L-Glutamate + L-Glutamate5-semialdehyde => 2-Oxoglutarate + Ornithine in the cytosol. L-Ornithine:2-oxo-acid aminotransferase (EC 2.6.1.13), no gene assigned.